Histidine biosynthesis in Alkalitalea saponilacus SCBZ-SP2

Genome GCF_002201795.1 (Bacteroidota); 10 of 11 orthologous groups present.

- PrsA, Phosphoribosylpyrophosphate synthetase (COG0462; EC 2.7.6.1): CDL62_RS05250 (WP_079556160.1, 312 aa)
  D-ribose 5-phosphate + ATP = 5-phospho-alpha-D-ribose 1-diphosphate + AMP + H(+)
- HisG, ATP phosphoribosyltransferase (COG0040; EC 2.4.2.17): CDL62_RS18955 (WP_079556066.1, 290 aa)
  1-(5-phospho-beta-D-ribosyl)-ATP + diphosphate = 5-phospho-alpha-D-ribose 1-diphosphate + ATP
- HisI2, Phosphoribosyl-ATP pyrophosphohydrolase (COG0140; EC 3.6.1.31): CDL62_RS19015 (WP_317045471.1, 132 aa)
  1-(5-phospho-beta-D-ribosyl)-ATP + H2O = 1-(5-phospho-beta-D-ribosyl)-5'-AMP + diphosphate + H(+)
- HisI1, Phosphoribosyl-AMP cyclohydrolase (COG0139; EC 3.5.4.19): CDL62_RS19010 (WP_317045470.1, 65 aa), CDL62_RS19015 (WP_317045471.1, 132 aa)
  1-(5-phospho-beta-D-ribosyl)-5'-AMP + H2O = 1-(5-phospho-beta-D-ribosyl)-5-[(5-phospho-beta-D-ribosylamino)methylideneamino]imidazole-4-carboxamide
- HisF, Imidazole glycerol-phosphate, synthase subunit (COG0107; EC 4.3.2.10): CDL62_RS04745 (WP_079559040.1, 252 aa)
  5-[(5-phospho-1-deoxy-D-ribulos-1-ylimino)methylamino]-1-(5-phospho-beta-D-ribosyl)imidazole-4-carboxamide + L-glutamine = D-erythro-1-(imidazol-4-yl)glycerol 3-phosphate + 5-amino-1-(5-phospho-beta-D-ribosyl)imidazole-4-carboxamide + L-glutamate + H(+)
- HisH, Imidazole glycerol-phosphate synthase, glutamine amidotransferase subunit (COG0118; EC 4.3.2.10): CDL62_RS04735 (WP_079559042.1, 202 aa)
  5-[(5-phospho-1-deoxy-D-ribulos-1-ylimino)methylamino]-1-(5-phospho-beta-D-ribosyl)imidazole-4-carboxamide + L-glutamine = D-erythro-1-(imidazol-4-yl)glycerol 3-phosphate + 5-amino-1-(5-phospho-beta-D-ribosyl)imidazole-4-carboxamide + L-glutamate + H(+)
- HisB2, Imidazole glycerol-phosphate dehydratase (COG0131; EC 4.2.1.19): CDL62_RS05720 (WP_079556070.1, 376 aa)
  D-erythro-1-(imidazol-4-yl)glycerol 3-phosphate = 3-(imidazol-4-yl)-2-oxopropyl phosphate + H2O
- HisB1/GmhB, Histidinol phosphatase, HAD superfamily (COG0241; EC 3.1.3.15): CDL62_RS05720 (WP_079556070.1, 376 aa)
  L-histidinol phosphate + H2O = L-histidinol + phosphate
- HIS2, Histidinol phosphatase, PHP family (COG1387; EC 3.1.3.15): CDL62_RS16090 (WP_079556731.1, 286 aa)
  L-histidinol phosphate + H2O = L-histidinol + phosphate
- HisD, Histidinol dehydrogenase (COG0141; EC 1.1.1.23): CDL62_RS05735 (WP_079556067.1, 428 aa)
  L-histidinol + 2 NAD(+) + H2O = L-histidine + 2 NADH + 3 H(+)
Not found in this genome: HisA (COG0106)
